L-isoleucine biosynthesis in Candidatus Methylomirabilis lanthanidiphila

Class: Amino-acid biosynthesis. Proteins placed by automatic annotation (unreviewed entries).

Sub-pathway: L-isoleucine from 2-oxobutanoate
Step 1 of 4: acetolactate synthase (EC 2.2.1.6). Genes: MELA_00310 (A0A564ZF47), MELA_00311 (A0A564ZH22)
  2 pyruvate + H(+) = (2S)-2-acetolactate + CO2 [RHEA:25249]
Step 2 of 4: ketol-acid reductoisomerase (NADP(+)) (EC 1.1.1.86); ketol-acid reductoisomerase [NAD(P)(+)] (EC 1.1.1.383). Genes: ilvC (MELA_00312, A0A564ZFL7)
  (2R)-2,3-dihydroxy-3-methylbutanoate + NADP(+) = (2S)-2-acetolactate + NADPH + H(+) [RHEA:22068]
  (2R,3R)-2,3-dihydroxy-3-methylpentanoate + NADP(+) = (S)-2-ethyl-2-hydroxy-3-oxobutanoate + NADPH + H(+) [RHEA:13493]
Step 3 of 4: dihydroxy-acid dehydratase (EC 4.2.1.9). Genes: ilvD (MELA_02121, A0A564ZKU8)
  (2R,3R)-2,3-dihydroxy-3-methylpentanoate = (S)-3-methyl-2-oxopentanoate + H2O [RHEA:27694]
  (2R)-2,3-dihydroxy-3-methylbutanoate = 3-methyl-2-oxobutanoate + H2O [RHEA:24809]
Step 4 of 4: branched-chain-amino-acid transaminase (EC 2.6.1.42). Genes: ilvE (MELA_02148, A0A564ZKR0)
  L-leucine + 2-oxoglutarate = 4-methyl-2-oxopentanoate + L-glutamate [RHEA:18321]
  L-valine + 2-oxoglutarate = 3-methyl-2-oxobutanoate + L-glutamate [RHEA:24813]
  L-isoleucine + 2-oxoglutarate = (S)-3-methyl-2-oxopentanoate + L-glutamate [RHEA:24801]
